Chlorocyclohexane and chlorobenzene degradation - Paenarthrobacter sp. GOM3
KEGG pathway pago00361
Organism: Paenarthrobacter sp. GOM3 (Prokaryotes > Bacteria > Actinomycetota > Paenarthrobacter)
The steps and any description are KEGG's general ones. This genome's genes are matched to them by orthology.
Class: Metabolism > Xenobiotics biodegradation and metabolism

[Reactions]
* 2,5-Dichloro-carboxymethylenebut-2-en-4-olide => 2,5-Dichloro-4-oxohex-2-enedioate. 2,5-Dichloro-carboxymethylenebut-2-en-4-olide + H2O <=> 2,5-Dichloro-4-oxohex-2-enedioate (R06835, EC 3.1.1.45). Catalysed by carboxymethylenebutenolidase: IRJ34_16035.
* cis-2-Chloro-4-carboxymethylenebut-2-en-1,4-olide => 2-Chloromaleylacetate. cis-2-Chloro-4-carboxymethylenebut-2-en-1,4-olide + H2O <=> 2-Chloromaleylacetate (R05511, EC 3.1.1.45). Catalysed by carboxymethylenebutenolidase: IRJ34_16035.
* trans-4-Carboxymethylenebut-2-en-4-olide => 2-Maleylacetate. trans-4-Carboxymethylenebut-2-en-4-olide + H2O <=> 2-Maleylacetate (R06838, EC 3.1.1.45). Catalysed by carboxymethylenebutenolidase: IRJ34_16035.
* 4-Chlorocatechol => 3-Chloro-cis,cis-muconate. 4-Chlorocatechol + Oxygen <=> 3-Chloro-cis,cis-muconate (R04258, EC 1.13.11.1). Catalysed by catechol 1,2-dioxygenase: catA (IRJ34_09805).
* cis-4-Carboxymethylenebut-2-en-4-olide => 2-Maleylacetate. cis-4-Carboxymethylenebut-2-en-4-olide + H2O <=> 2-Maleylacetate (R03893, EC 3.1.1.45). Catalysed by carboxymethylenebutenolidase: IRJ34_16035.
* Protoanemonin => cis-Acetylacrylate. Protoanemonin + H2O <=> cis-Acetylacrylate (R05510, EC 3.1.1.45). Catalysed by carboxymethylenebutenolidase: IRJ34_16035.
* 4-Chlorocatechol => 5-Chloro-2-hydroxymuconic semialdehyde. 4-Chlorocatechol + Oxygen <=> 5-Chloro-2-hydroxymuconic semialdehyde (R05406, EC 1.13.11.2). Catalysed by catechol 2,3-dioxygenase: IRJ34_12330.
* Tetrachlorocatechol => Tetrachloro-cis,cis-muconate. Tetrachlorocatechol + Oxygen <=> Tetrachloro-cis,cis-muconate (R09134, EC 1.13.11.1). Catalysed by catechol 1,2-dioxygenase: catA.
* 2,3,5-Trichlorodienelactone => 2,3,5-Trichloromaleylacetate. 2,3,5-Trichlorodienelactone + H2O <=> 2,3,5-Trichloromaleylacetate (R09136, EC 3.1.1.45). Catalysed by carboxymethylenebutenolidase: IRJ34_16035.
